Organism: Caballeronia temeraria. Proteins placed by automatic annotation (unreviewed entries).

Sub-pathway: glycine from L-threonine
Step 1 of 2: L-threonine 3-dehydrogenase (EC 1.1.1.103). Genes: tdh (AWB76_05391, A0A158CCH5)
  L-threonine + NAD(+) = (2S)-2-amino-3-oxobutanoate + NADH + H(+) [RHEA:13161]
Step 2 of 2: glycine C-acetyltransferase (EC 2.3.1.29). Genes: kbl (AWB76_05392, A0A158CCI9)
  glycine + acetyl-CoA = (2S)-2-amino-3-oxobutanoate + CoA [RHEA:20736]

Pathway: L-threonine degradation via oxydo-reductase pathway (amino-acid degradation) in Caballeronia temeraria.
